Pathway: Cysteine and methionine metabolism - Bos javanicus (banteng)
KEGG pathway bjv00270
Organism: Bos javanicus (banteng) (Eukaryotes > Animals > Mammals > Artiodactyla)
Derived from the reference map by orthology, which does not show that the pathway is active here.
Only part of this genome's gene assignments is listed here.
Class: Metabolism > Amino acid metabolism

[Methionine degradation (module M00035, complete in this genome)]
Step 1: L-Methionine => S-Adenosyl-L-methionine. Orthophosphate + Diphosphate + S-Adenosyl-L-methionine <=> ATP + L-Methionine + H2O (R00177, EC 2.5.1.6). Catalysed by S-adenosylmethionine synthetase: MAT1A (133240520), MAT2B (133251609), MAT2A (133257146).
Step 2: S-Adenosyl-L-methionine => S-Adenosyl-L-homocysteine. S-Adenosyl-L-methionine + DNA cytosine <=> S-Adenosyl-L-homocysteine + 5-Methylcytosine in DNA (R04858, EC 2.1.1.37). Catalysed by DNA (cytosine-5)-methyltransferase 3: DNMT3A (133257340).
Step 3: S-Adenosyl-L-homocysteine => L-Homocysteine. S-Adenosyl-L-homocysteine + H2O <=> Adenosine + L-Homocysteine (R00192, EC 3.13.2.1). Catalysed by adenosylhomocysteinase: AHCYL1 (133244139), AHCYL2 (133246403), AHCY (133259627).
Step 4: L-Serine + L-Homocysteine => L-Cystathionine. L-Serine + L-Homocysteine <=> L-Cystathionine + H2O (R01290, EC 4.2.1.22). Catalysed by cystathionine beta-synthase: CBS (133250844).

[Further reactions]
* S-Adenosyl-L-methionine => S-Adenosylmethioninamine. S-Adenosyl-L-methionine + H+ <=> S-Adenosylmethioninamine + CO2 (R00178, EC 4.1.1.50). Catalysed by S-adenosylmethionine decarboxylase: 133251647, AMD1 (133253839).
* S-Methyl-5-thio-D-ribose 1-phosphate <=> S-Methyl-5-thio-D-ribulose 1-phosphate (R04420, EC 5.3.1.23). Catalysed by methylthioribose-1-phosphate isomerase: MRI1 (133250558).
* S-Methyl-5-thio-D-ribulose 1-phosphate => 2,3-Diketo-5-methylthiopentyl-1-phosphate. S-Methyl-5-thio-D-ribulose 1-phosphate <=> 2,3-Diketo-5-methylthiopentyl-1-phosphate + H2O (R07392, EC 4.2.1.109). Catalysed by methylthioribulose-1-phosphate dehydratase: APIP (133226962).
* 1,2-Dihydroxy-5-(methylthio)pent-1-en-3-one => 4-Methylthio-2-oxobutanoic acid. 1,2-Dihydroxy-5-(methylthio)pent-1-en-3-one + Oxygen <=> 4-Methylthio-2-oxobutanoic acid + Formate (R07364, EC 1.13.11.54). Catalysed by 1,2-dihydroxy-3-keto-5-methylthiopentene dioxygenase: ADI1 (133253243).
* 4-Methylthio-2-oxobutanoic acid => L-Methionine. 4-Methylthio-2-oxobutanoic acid + L-Glutamate <=> L-Methionine + 2-Oxoglutarate (R07396, EC 2.6.1.5). Catalysed by tyrosine aminotransferase: TAT (133230395).
* L-Cystathionine => L-Homocysteine. L-Cystathionine + H2O <=> L-Homocysteine + Ammonia + Pyruvate (R01286, EC 4.4.1.13). Catalysed by kynurenine---oxoglutarate transaminase / cysteine-S-conjugate beta-lyase / glutamine---phenylpyruvate transaminase: 133257599.
* 4-Methylthio-2-oxobutanoic acid => L-Methionine. L-Methionine + H2O + Oxygen <=> 4-Methylthio-2-oxobutanoic acid + Ammonia + Hydrogen peroxide (R00648, EC 1.4.3.2). Catalysed by L-amino-acid oxidase: IL4I1 (133230964), 133245226.
* S-Adenosylmethioninamine => 5'-Methylthioadenosine. S-Adenosylmethioninamine + Spermidine <=> 5'-Methylthioadenosine + Spermine (R02869, EC 2.5.1.22). Catalysed by spermine synthase: SMS (133242030), 133247261.
* 1,2-Dihydroxy-5-(methylthio)pent-1-en-3-one => 3-(Methylthio)propanoate. 1,2-Dihydroxy-5-(methylthio)pent-1-en-3-one + Oxygen <=> 3-(Methylthio)propanoate + Formate + CO (R07363, EC 1.13.11.53). Catalysed by 1,2-dihydroxy-3-keto-5-methylthiopentene dioxygenase: ADI1.
* L-Homocysteine => L-Methionine. Betaine + L-Homocysteine <=> N,N-Dimethylglycine + L-Methionine (R02821, EC 2.1.1.5). Catalysed by betaine-homocysteine S-methyltransferase: BHMT (133255601).
* L-Homocysteine => L-Methionine. S-Methyl-L-methionine + L-Homocysteine <=> 2 L-Methionine (R11063, EC 2.1.1.10). Catalysed by homocysteine S-methyltransferase: BHMT2 (133255600).
* (S)-2-Aminobutanoate => gamma-L-Glutamyl-L-2-aminobutyrate. ATP + L-Glutamate + (S)-2-Aminobutanoate <=> ADP + Orthophosphate + gamma-L-Glutamyl-L-2-aminobutyrate (R10993, EC 6.3.2.2). Catalysed by glutamate---cysteine ligase catalytic subunit: GCLC (133236059); glutamate---cysteine ligase regulatory subunit: GCLM (133244264).
* gamma-L-Glutamyl-L-2-aminobutyrate => Ophthalmate. ATP + gamma-L-Glutamyl-L-2-aminobutyrate + Glycine <=> ADP + Orthophosphate + Ophthalmate (R10994, EC 6.3.2.3). Catalysed by glutathione synthase: GSS (133259638).
* 2-Oxobutanoate <=> (S)-2-Aminobutanoate. L-Alanine + 2-Oxobutanoate <=> Pyruvate + (S)-2-Aminobutanoate (R10992, EC 2.6.1.44). Catalysed by alanine-glyoxylate transaminase / (R)-3-amino-2-methylpropionate-pyruvate transaminase: AGXT2 (133233686).
* L-Cysteine <=> Pyruvate. L-Cysteine + H2O <=> Hydrogen sulfide + Pyruvate + Ammonia (R00782, EC 4.4.1.13). Catalysed by kynurenine---oxoglutarate transaminase / cysteine-S-conjugate beta-lyase / glutamine---phenylpyruvate transaminase: 133257599.
* 3-Sulfino-L-alanine => 3-Sulfinylpyruvate. 3-Sulfino-L-alanine + 2-Oxoglutarate <=> 3-Sulfinylpyruvate + L-Glutamate (R02619, EC 2.6.1.1). Catalysed by aspartate aminotransferase, mitochondrial: GOT2 (133230253).
* L-Cysteine <=> Mercaptopyruvate. L-Cysteine + 2-Oxoglutarate <=> Mercaptopyruvate + L-Glutamate (R00895, EC 2.6.1.3). Catalysed by cysteine transaminase: CISD1 (133239103).
* L-Cysteine <=> Mercaptopyruvate. L-Cysteine + 2-Oxoglutarate <=> Mercaptopyruvate + Glutamate (R00896, EC 2.6.1.1). Catalysed by aspartate aminotransferase, mitochondrial: GOT2.
* L-Cysteate <=> 3-Sulfopyruvate. L-Cysteate + 2-Oxoglutarate <=> 3-Sulfopyruvate + L-Glutamate (R02433, EC 2.6.1.1). Catalysed by aspartate aminotransferase, mitochondrial: GOT2.
* L-Cystine => Thiocysteine. L-Cystine + H2O <=> Pyruvate + Ammonia + Thiocysteine (R02408, EC 4.4.1.13). Catalysed by kynurenine---oxoglutarate transaminase / cysteine-S-conjugate beta-lyase / glutamine---phenylpyruvate transaminase: 133257599.
* O-Phospho-L-serine <=> 3-Phosphonooxypyruvate. O-Phospho-L-serine + 2-Oxoglutarate <=> 3-Phosphonooxypyruvate + L-Glutamate (R04173, EC 2.6.1.52). Catalysed by phosphoserine aminotransferase: PSAT1 (133252730).
* 3-Phosphonooxypyruvate <=> 3-Phospho-D-glycerate. 3-Phospho-D-glycerate + NAD+ <=> 3-Phosphonooxypyruvate + NADH + H+ (R01513, EC 1.1.1.95). Catalysed by D-3-phosphoglycerate dehydrogenase / 2-oxoglutarate reductase: PHGDH (133242871).
* (2R)-3-Sulfolactate <=> 3-Sulfopyruvate. (2R)-3-Sulfolactate + NAD+ <=> 3-Sulfopyruvate + NADH + H+ (R07136, EC 1.1.1.37). Catalysed by malate dehydrogenase: MDH2 (133238632).

[Modules complete in this genome]
* Methionine degradation (M00035)
